Organism: Candidatus Rhodobacter oscarellae. Proteins placed by automatic annotation (unreviewed entries).

Sub-pathway: 3-deoxy-D-manno-octulosonate from D-ribulose 5-phosphate
Step 2 of 3: 3-deoxy-8-phosphooctulonate synthase (EC 2.5.1.55). Genes: kdsA (AIOL_002592, A0A0J9E4I1)
  D-arabinose 5-phosphate + phosphoenolpyruvate + H2O = 3-deoxy-alpha-D-manno-2-octulosonate-8-phosphate + phosphate [RHEA:14053]

Pathway: 3-deoxy-D-manno-octulosonate biosynthesis (carbohydrate biosynthesis) in Candidatus Rhodobacter oscarellae.
